A KEGG organism pathway
Organism: Mycoplasma cavipharyngis (Prokaryotes > Bacteria > Mycoplasmatota > Mycoplasmoides)
Derived from the reference map by orthology, which does not show that the pathway is active here.

Reaction sequence 1
1) Pyruvate + Thiamin diphosphate => 2-(alpha-Hydroxyethyl)thiamine diphosphate. Pyruvate + Thiamin diphosphate <=> 2-(alpha-Hydroxyethyl)thiamine diphosphate + CO2 (R00014, EC 1.2.4.1). Catalysed by pyruvate dehydrogenase E1 component subunit alpha: MCAV_02030; pyruvate dehydrogenase E1 component subunit beta: MCAV_02040.
2) 2-(alpha-Hydroxyethyl)thiamine diphosphate + Enzyme N6-(lipoyl)lysine <=> [Dihydrolipoyllysine-residue acetyltransferase] S-acetyldihydrolipoyllysine + Thiamin diphosphate (R03270, EC 1.2.4.1). Catalysed by pyruvate dehydrogenase E1 component subunit alpha: MCAV_02030; pyruvate dehydrogenase E1 component subunit beta: MCAV_02040.
3) [Dihydrolipoyllysine-residue acetyltransferase] S-acetyldihydrolipoyllysine <=> Acetyl-CoA + Enzyme N6-(dihydrolipoyl)lysine. Acetyl-CoA + Enzyme N6-(dihydrolipoyl)lysine <=> CoA + [Dihydrolipoyllysine-residue acetyltransferase] S-acetyldihydrolipoyllysine (R02569, EC 2.3.1.12). Catalysed by pyruvate dehydrogenase E2 component (dihydrolipoyllysine-residue acetyltransferase): MCAV_02050, MCAV_06210.
  Alternative to steps 1-3: Pyruvate => Acetyl-CoA. Pyruvate + CoA + NAD+ <=> Acetyl-CoA + CO2 + NADH + H+ (R00209, EC 1.2.1.104). Catalysed by pyruvate dehydrogenase E1 component subunit alpha: MCAV_02030; pyruvate dehydrogenase E1 component subunit beta: MCAV_02040; dihydrolipoyl dehydrogenase: MCAV_02060; pyruvate dehydrogenase E2 component (dihydrolipoyllysine-residue acetyltransferase): MCAV_02050, MCAV_06210.
4) Enzyme N6-(dihydrolipoyl)lysine <=> Enzyme N6-(lipoyl)lysine. Enzyme N6-(dihydrolipoyl)lysine + NAD+ <=> Enzyme N6-(lipoyl)lysine + NADH + H+ (R07618, EC 1.8.1.4). Catalysed by dihydrolipoyl dehydrogenase: MCAV_02060.

Reaction sequence 2
1) Acetyl-CoA <=> Acetyl phosphate. Acetyl-CoA + Orthophosphate <=> CoA + Acetyl phosphate (R00230, EC 2.3.1.8). Catalysed by phosphate acetyltransferase: MCAV_01580.
2) Acetyl phosphate <=> Acetate. ATP + Acetate <=> ADP + Acetyl phosphate (R00315, EC 2.7.2.1). Catalysed by acetate kinase: MCAV_06560.

Further reactions
  Phosphoenolpyruvate => Pyruvate. ATP + Pyruvate <=> ADP + Phosphoenolpyruvate (R00200, EC 2.7.1.40). Catalysed by pyruvate kinase: MCAV_01730.
  (R)-Lactate <=> Pyruvate. (R)-Lactate + NAD+ <=> Pyruvate + NADH + H+ (R00704, EC 1.1.1.28). Catalysed by D-lactate dehydrogenase: MCAV_01510.
  Phosphoenolpyruvate => Pyruvate. Nucleoside triphosphate + Pyruvate <=> NDP + Phosphoenolpyruvate (R02320, EC 2.7.1.40). Catalysed by pyruvate kinase: MCAV_01730.
  (S)-Lactate <=> Pyruvate. (S)-Lactate + NAD+ <=> Pyruvate + NADH + H+ (R00703, EC 1.1.1.27). Catalysed by L-lactate dehydrogenase: MCAV_04930.
  (R)-S-Lactoylglutathione => (R)-Lactate. (R)-S-Lactoylglutathione + H2O <=> Glutathione + (R)-Lactate (R01736, EC 3.1.2.6). Catalysed by hydroxyacylglutathione hydrolase: MCAV_06330.

This pathway is Pyruvate metabolism - Mycoplasma cavipharyngis.
KEGG pathway mcag00620
Class: Metabolism > Carbohydrate metabolism

Modules complete in this genome
  Phosphate acetyltransferase-acetate kinase pathway, acetyl-CoA => acetate (M00579)
  Pyruvate oxidation, pyruvate => acetyl-CoA (M00307)
